Cytoskeleton in muscle cells - Culicoides brevitarsis
KEGG pathway cbri04820
Organism: Culicoides brevitarsis (Eukaryotes > Animals > Insects > Diptera)
Projected from a reference pathway through KEGG orthologs, so not all of it need apply to this organism.
Class: Cellular Processes > Cell motility

## Genes
  134832416: collagen alpha-1(IX) chain-like [K08131]
  Tsp (134831569): cartilage oligomeric matrix protein [K04659]
  134829015: uncharacterized protein LOC134829015 [K06825]
  vkg (134829363): collagen alpha-1(IV) chain [K06237]
  Col4a1 (134832330): collagen alpha-1(IV) chain [K06237]
  134837454: fibulin-1 [K17307]
  134832807: nidogen [K06826]
  134836593: laminin subunit alpha-1-like [K05637]
  mew (134834548): integrin alpha-PS1 [K06583]
  134833420: integrin alpha-PS2-like [K06584]
  134833674: integrin beta-PS-like [K05719]
  mys (134834459): integrin beta-PS [K05719]
  134835413: integrin beta-PS-like [K05719]
  rhea (134832088): talin-2 isoform X1 [K06271]
  Vinc (134835907): vinculin isoform X1 [K05700]
  134828344: actin, muscle [K05692]
  134836152: actin-5C [K05692]
  134836910: actin, indirect flight muscle-like [K05692]
  134837695: actin, indirect flight muscle-like [K05692]
  Dg (134831059): uncharacterized protein LOC134831059 isoform X1 [K06265]
  Scgalpha (134830627): epsilon-sarcoglycan isoform X1 [K27061]
  Scgbeta (134831375): uncharacterized protein LOC134831375 [K12566]
  134835448: delta-sarcoglycan [K12563]
  Syn1 (134827015): beta-1-syntrophin [K24064]
  Atpalpha (134836046): sodium/potassium-transporting ATPase subunit alpha isoform X1 [K01539; EC 7.2.2.13]
  134827227: sodium/potassium-transporting ATPase subunit beta-2-like [K01540]
  nrv3 (134830025): sodium/potassium-transporting ATPase subunit beta [K01540]
  134830693: sodium/potassium-transporting ATPase subunit beta-2-like [K01540]
  134830782: sodium/potassium-transporting ATPase subunit beta-2-like isoform X1 [K01540]
  134831771: sodium/potassium-transporting ATPase subunit beta-2-like [K01540]
  134831870: sodium/potassium-transporting ATPase subunit beta-2-like isoform X1 [K01540]
  134837377: sodium/potassium-transporting ATPase subunit beta-2-like [K01540]
  alpha-Spec (134827753): spectrin alpha chain [K06114]
  kst (134830250): spectrin beta chain, non-erythrocytic 5 isoform X1 [K06115]
  beta-Spec (134837119): spectrin beta chain isoform X1 [K06115]
  Mlp84B (134838189): muscle LIM protein Mlp84B [K09377]
  Mhc (134829565): myosin heavy chain, muscle isoform X1 [K17751]
  134832070: myosin heavy chain, muscle-like isoform X1 [K17751]
  zip (134831628): myosin heavy chain, non-muscle isoform X1 [K10352]
  TpnT (134836180): troponin T, skeletal muscle isoform X1 [K12046]
  wupA (134833543): troponin I isoform X1 [K12044]
  134834787: tropomyosin-1 [K10373]
  134834800: tropomyosin [K10373]
  cpa (134836525): F-actin-capping protein subunit alpha [K10364]
  134829367: F-actin-capping protein subunit beta-like [K10365]
  134830285: F-actin-capping protein subunit beta-like [K10365]
  Zasp67 (134838515): fibrous sheath CABYR-binding protein [K19867]
  tmod (134835962): tropomodulin-1 isoform X1 [K10370]
  Frl (134836985): formin-like protein [K23957]
  form3 (134828188): FH2 domain-containing protein 1 isoform X1 [K23958]
  DAAM (134826955): disheveled-associated activator of morphogenesis 1 isoform X1 [K04512]
  134830173: protein cappuccino-like isoform X1 [K02184]
  Eno (134831269): enolase [K01689; EC 4.2.1.11]
  134835947: ankyrin-3-like isoform X1 [K09255]
  134833357: AMP deaminase 2 isoform X1 [K01490; EC 3.5.4.6]
  Tmem43 (134831049): transmembrane protein 43 homolog [K27488]
  LBR (134828700): lamin-B receptor [K19532; EC 1.3.1.70]
  134833784: lamin Dm0-like isoform X1 [K07611]
